Glycerophospholipid metabolism in Jhaorihella thermophila

Class: Membrane lipid metabolism. Proteins placed by automatic annotation (unreviewed entries).

Member: glycerol-3-phosphate dehydrogenase [NAD(P)(+)] (EC 1.1.1.94); glycerol-3-phosphate dehydrogenase (NAD(+)) (EC 1.1.1.8). Genes: gpsA (SAMN05421751_106200, A0A1H5VSY6)
  sn-glycerol 3-phosphate + NAD(+) = dihydroxyacetone phosphate + NADH + H(+) [RHEA:11092]
  sn-glycerol 3-phosphate + NADP(+) = dihydroxyacetone phosphate + NADPH + H(+) [RHEA:11096]
